Organism: Marinomonas piezotolerans. Proteins placed by automatic annotation (unreviewed entries).

Sub-pathway: betaine from betaine aldehyde
Step 1 of 1: betaine-aldehyde dehydrogenase (EC 1.2.1.8); choline dehydrogenase (EC 1.1.99.1). Genes: betA (DN730_07340, A0A370UCK2)
  betaine aldehyde + NAD(+) + H2O = glycine betaine + NADH + 2 H(+) [RHEA:15305]
  choline + A = betaine aldehyde + AH2 [RHEA:17433]
Step 1 of 1: betaine-aldehyde dehydrogenase (EC 1.2.1.8). Genes: betB (DN730_07345, A0A370UC85)
  betaine aldehyde + NAD(+) + H2O = glycine betaine + NADH + 2 H(+) [RHEA:15305]
  betaine aldehyde + NADP(+) + H2O = glycine betaine + NADPH + 2 H(+) [RHEA:30067]

Not placed at a step:
Other members. Genes: betI (DN730_13565, A0A370U7J4)

Pathway: betaine biosynthesis via choline pathway (amine and polyamine biosynthesis) in Marinomonas piezotolerans.
